A KEGG organism pathway
Organism: Pseudomonas savastanoi pv. phaseolicola 1448A (Prokaryotes > Bacteria > other Gammaproteobacteria > Pseudomonas)
Genes are placed on KEGG's reference pathway by orthology. The organism may not use every step.

Interactions and regulation (reference wiring, genes placed by orthology)
- cheA1/cheA2 activates cheY1/cheY2, cheB1/cheB2/cheB3 and PSPPH_1207 [cheV]/PSPPH_3217 [cheV]/PSPPH_3413 [cheV] by phosphorylation.
- cheB1/cheB2/cheB3 activates and inhibits PSPPH_0076 [mcp] group (PSPPH_0076 [mcp], PSPPH_0362 [mcp], PSPPH_0363 [mcp], PSPPH_0804 [mcp], PSPPH_0808 [mcp], PSPPH_0891 [mcp], PSPPH_0903 [mcp], PSPPH_0906 [mcp], PSPPH_0940 [mcp], PSPPH_1220 [mcp], PSPPH_1727 [mcp], PSPPH_1745 [mcp], PSPPH_1756 [mcp], PSPPH_2274 [mcp], PSPPH_2361 [mcp], PSPPH_2490 [mcp], PSPPH_2764 [mcp], PSPPH_2831 [mcp], PSPPH_2941 [mcp], PSPPH_2946 [mcp], PSPPH_2947 [mcp], PSPPH_2950 [mcp], PSPPH_2966 [mcp], PSPPH_2971 [mcp], PSPPH_2986 [mcp], PSPPH_3025 [mcp], PSPPH_3125 [mcp], PSPPH_3181 [mcp], PSPPH_3269 [mcp], PSPPH_3272 [mcp], PSPPH_3475 [mcp], PSPPH_4240 [mcp], PSPPH_4743 [mcp], PSPPH_4935 [mcp], PSPPH_5044 [mcp], PSPPH_5175 [mcp], PSPPH_5176 [mcp], PSPPH_A0042 [mcp], PSPPH_A0080 [mcp]) and aer1/aer2 by demethylation.
- aer1/aer2 activates the complex of cheW1 group (cheW1, cheW2, PSPPH_2970 [cheW], PSPPH_3355 [cheW]) + cheA1/cheA2.
- PSPPH_0076 [mcp] group activates the complex of cheW1 group + cheA1/cheA2.
- cheY1/cheY2 acts indirectly on the complex of fliN + fliM + fliG.
- The complex of fliN + fliM + fliG acts indirectly on the complex of motA/PSPPH_0554 [motA] + motB/PSPPH_0555 [motB].
- cheD activates PSPPH_0076 [mcp] group and aer1/aer2.
- cheR1/cheR2/cheR3 activates and inhibits PSPPH_0076 [mcp] group and aer1/aer2 by methylation.
- cheZ inhibits cheY1/cheY2 by dephosphorylation.
- fliN inhibits cheY1/cheY2 by dephosphorylation.
- D-Ribose activates rbsB/PSPPH_2362 [rbsB].
- Dipeptide activates PSPPH_0211 [dppA] group (PSPPH_0211 [dppA], PSPPH_4258 [dppA], PSPPH_4259 [dppA], PSPPH_4260 [dppA], PSPPH_4262 [dppA]).

Genes
- PSPPH_0076: methyl-accepting chemotaxis protein [K03406]
- PSPPH_0362: methyl-accepting chemotaxis protein [K03406]
- PSPPH_0363: methyl-accepting chemotaxis protein [K03406]
- PSPPH_0804: methyl-accepting chemotaxis protein [K03406]
- PSPPH_0808: methyl-accepting chemotaxis protein [K03406]
- PSPPH_0891: methyl-accepting chemotaxis protein [K03406]
- PSPPH_0903: methyl-accepting chemotaxis protein [K03406]
- PSPPH_0906: sensory box protein/methyl-accepting chemotaxis protein [K03406]
- PSPPH_0940: methyl-accepting chemotaxis protein [K03406]
- PSPPH_1220: methyl-accepting chemotaxis protein [K03406]
- PSPPH_1727: methyl-accepting chemotaxis protein [K03406]
- PSPPH_1745: methyl-accepting chemotaxis protein [K03406]
- PSPPH_1756: methyl-accepting chemotaxis protein [K03406]
- PSPPH_2274: methyl-accepting chemotaxis protein [K03406]
- PSPPH_2361: methyl-accepting chemotaxis protein [K03406]
- PSPPH_2490: methyl-accepting chemotaxis protein [K03406]
- PSPPH_2764: sensory box protein/methyl-accepting chemotaxis protein [K03406]
- PSPPH_2831: methyl-accepting chemotaxis protein [K03406]
- PSPPH_2941: methyl-accepting chemotaxis protein [K03406]
- PSPPH_2946: methyl-accepting chemotaxis protein [K03406]
- PSPPH_2947: methyl-accepting chemotaxis protein [K03406]
- PSPPH_2950: methyl-accepting chemotaxis protein [K03406]
- PSPPH_2966: methyl-accepting chemotaxis protein [K03406]
- PSPPH_2971: methyl-accepting chemotaxis transducer/sensory box protein [K03406]
- PSPPH_2986: methyl-accepting chemotaxis protein [K03406]
- PSPPH_3025: methyl-accepting chemotaxis protein [K03406]
- PSPPH_3125: methyl-accepting chemotaxis protein [K03406]
- PSPPH_3181: methyl-accepting chemotaxis protein [K03406]
- PSPPH_3269: methyl-accepting chemotaxis protein [K03406]
- PSPPH_3272: methyl-accepting chemotaxis protein [K03406]
- PSPPH_3475: methyl-accepting chemotaxis protein [K03406]
- PSPPH_4240: methyl-accepting chemotaxis protein [K03406]
- PSPPH_4743: methyl-accepting chemotaxis protein [K03406]
- PSPPH_4935: methyl-accepting chemotaxis transducer/sensory box protein [K03406]
- PSPPH_5044: methyl-accepting chemotaxis protein [K03406]
- PSPPH_5175: methyl-accepting chemotaxis protein [K03406]
- PSPPH_5176: methyl-accepting chemotaxis protein [K03406]
- PSPPH_A0042: methyl-accepting chemotaxis protein [K03406]
- PSPPH_A0080: methyl-accepting chemotaxis protein [K03406]
- aer1 (PSPPH_1522): aerotaxis receptor Aer [K03776]
- aer2 (PSPPH_3328): aerotaxis receptor Aer [K03776]
- rbsB (PSPPH_2125): ribose ABC transporter, periplasmic ribose-binding protein [K10439]
- PSPPH_2362: ribose ABC transporter, periplasmic ribose-binding protein, putative [K10439]
- PSPPH_0211: bacterial extracellular solute-binding protein, family 5 [K12368]
- PSPPH_4258: peptide ABC transporter, periplasmic peptide-binding protein [K12368]
- PSPPH_4259: dipeptide ABC transporter, periplasmic dipeptide-binding protein, putative [K12368]
- PSPPH_4260: dipeptide ABC transporter, periplasmic dipeptide-binding protein [K12368]
- PSPPH_4262: dipeptide ABC transporter, periplasmic dipeptide-binding protein [K12368]
- cheA1 (PSPPH_0805): chemotaxis sensor histidine kinase CheA [K03407; EC 2.7.13.3]
- cheA2 (PSPPH_3360): chemotaxis sensor histidine kinase CheA [K03407; EC 2.7.13.3]
- cheW1 (PSPPH_0803): chemotaxis protein CheW [K03408]
- PSPPH_2970: CheW domain protein [K03408]
- cheW2 (PSPPH_3354): chemotaxis protein CheW [K03408]
- PSPPH_3355: CheW domain protein [K03408]
- cheY1 (PSPPH_0807): chemotaxis protein CheY [K03413]
- cheY2 (PSPPH_3362): chemotaxis protein CheY [K03413]
- cheZ (PSPPH_3361): chemotaxis protein CheZ [K03414]
- cheB1 (PSPPH_0800): protein-glutamate methylesterase CheB [K03412; EC 3.1.1.61, 3.5.1.44]
- cheB2 (PSPPH_2603): protein-glutamate methylesterase CheB [K03412; EC 3.1.1.61, 3.5.1.44]
- cheB3 (PSPPH_3359): protein-glutamate methylesterase CheB [K03412; EC 3.1.1.61, 3.5.1.44]
- PSPPH_1207: chemotaxis protein CheV, putative [K03415]
- PSPPH_3217: chemotaxis protein CheV, putative [K03415]
- PSPPH_3413: chemotaxis protein CheV, putative [K03415]
- cheD (PSPPH_0801): chemotaxis protein CheD [K03411; EC 3.5.1.44]
- cheR1 (PSPPH_0802): chemotaxis protein methyltransferase CheR [K00575; EC 2.1.1.80]
- cheR2 (PSPPH_2602): chemotaxis protein methyltransferase CheR [K00575; EC 2.1.1.80]
- cheR3 (PSPPH_3412): chemotaxis protein methyltransferase CheR [K00575; EC 2.1.1.80]
- fliG (PSPPH_3382): flagellar motor switch protein FliG [K02410]
- fliM (PSPPH_3373): flagellar motor switch protein FliM [K02416]
- fliN (PSPPH_3372): flagellar motor switch protein FliN [K02417]
- PSPPH_0554: motility protein, MotA family [K02556]
- motA (PSPPH_3358): chemotaxis protein MotA [K02556]
- PSPPH_0555: motility protein, MotA family [K02557]
- motB (PSPPH_3357): chemotaxis protein MotB [K02557]

Name of this pathway: Bacterial chemotaxis - Pseudomonas savastanoi pv. phaseolicola 1448A
KEGG pathway psp02030
Class: Cellular Processes > Cell motility

Chemotaxis is the process by which cells sense chemical gradients in their environment and then move towards more favorable conditions. In chemotaxis, events at the receptors control autophosphorylation of the CheA histidine kinase, and the phosphohistidine is the substrate for the response regulator CheY, which catalyzes the transfer of the phosphoryl group to a conserved aspartate. The resulting CheY-P can interact with the switch mechanism in the motor. This interaction causes a change in behavior, such as in direction or speed of rotation of flagella.
